KBase model GCF_000015205.1: Lipopolysaccharide biosynthesis
Organism: Pyrobaculum islandicum DSM 4184
18 reactions.
The model file names no subsystems; reactions are grouped by the subsystem or pathway that their identifiers have in BiGG, VMH, KEGG or MetaCyc, so a group may be only a fragment of its pathway.

1. (R)-3-Hydroxytetradecanoly-[acyl-carrier-protein]:UDP-N-acetyl-glucosamine 3-O-(3-hydroxytetradecanoyl)transferase, EC 2.3.1.129
   UDP-N-acetylglucosamine + H+ + HMA => UDP-3-O-(beta-hydroxymyristoyl)-N-acetylglucosamine + ACP  (cytosol)
   KEGG R04567

2. UDP-3-O-[(3R)-3-hydroxymyristoyl]-N-acetylglucosamine amidohydrolase, EC 3.5.1.108
   H2O + UDP-3-O-(beta-hydroxymyristoyl)-N-acetylglucosamine => Acetate + UDP-3-O-(beta-hydroxymyristoyl)-D-glucosamine  (cytosol)
   KEGG R04587

3. (3R)-3-hydroxymyristoyl-[acyl-carrier protein]:UDP-3-O-[(3R)-3-hydroxymyristoyl]-alpha-D-glucosamine N-acetyltransferase, EC 2.3.1.191
   UDP-3-O-(beta-hydroxymyristoyl)-D-glucosamine + HMA => UDP-2,3-bis(3-hydroxytetradecanoyl)glucosamine + ACP  (cytosol)
   KEGG R04550

4. UDP-2,3-bis[(3R)-3-hydroxymyristoyl]-alpha-D-glucosamine 2,3-bis[(3R)-3-hydroxymyristoyl]-beta-D-glucosaminyl 1-phosphate phosphohydrolase, EC 3.6.1.54
   H2O + UDP-2,3-bis(3-hydroxytetradecanoyl)glucosamine => 2 H+ + UMP + Lipid X  (cytosol)
   KEGG R04549

5. UDP-2,3-bis(3-hydroxytetradecanoyl)glucosamine:2,3-bis-(3-hydroxytetradecanoyl)-alpha-D-glucosaminyl-1-phosphate 2,3-bis(3-hydroxytetradecanoyl)-glucosaminyltransferase, EC 2.4.1.182
   UDP-2,3-bis(3-hydroxytetradecanoyl)glucosamine + Lipid X => UDP + Lipid A disaccharide  (cytosol)
   KEGG R04606

6. ATP:2,3,2',3'-tetrakis(3-hydroxytetradecanoyl)-D-glucosaminyl-beta-D-1,6-glucosaminyl-alpha-phosphate 4-O'-phosphotransferase, EC 2.7.1.130
   ATP + Lipid A disaccharide => ADP + H+ + Lipid IV(A)  (cytosol)
   KEGG R04657

7. CMP-3-deoxy-D-manno-oct-2-ulosonate:lipid IVA 3-deoxy-D-manno-oct-2-ulosonate transferase, EC 2.4.99.12
   CMP-KDO + Lipid IV(A) => CMP + H+ + KDO-lipid IV(A)  (cytosol)
   KEGG R04658

8. CMP-3-deoxy-D-manno-oct-2-ulosonate:(KDO)-lipid IVA 3-deoxy-D-manno-oct-2-ulosonate transferase, EC 2.4.99.13
   CMP-KDO + KDO-lipid IV(A) => CMP + H+ + kdo2-lipid iva  (cytosol)
   KEGG R06285

9. Endotoxin Synthesis (lauroyl transferase), EC 2.3.1.-, 2.3.1.241
   kdo2-lipid iva + Dodecanoyl-ACP => Lauroyl-KDO2-lipid IV(A) + ACP  (cytosol)
   KEGG R05146

10. Endotoxin Synthesis (myristoyl transferase), EC 2.3.1.-
   Lauroyl-KDO2-lipid IV(A) + Myristoyl-ACP => kdo2-lipid a + ACP  (cytosol)
   KEGG R05075

11. phosphoenolpyruvate:D-arabinose-5-phosphate C-(1-carboxyvinyl)transferase (phosphate-hydrolysing, 2-carboxy-2-oxoethyl-forming), EC 2.5.1.55, 4.1.2.16
   H2O + Phosphoenolpyruvate + D-Arabinose5-phosphate => Phosphate + 3-Deoxy-D-manno-octulosonate8-phosphate  (cytosol)
   KEGG R03254

12. 3-Deoxy-D-manno-octulosonate-8-phosphate 8-phosphohydrolase, EC 3.1.3.45
   H2O + 3-Deoxy-D-manno-octulosonate8-phosphate => Phosphate + KDO  (cytosol)
   KEGG R03350

13. CTP:3-deoxy-D-manno-octulosonate cytidylyltransferase, EC 2.7.7.38
   CTP + KDO => PPi + H+ + CMP-KDO  (cytosol)
   KEGG R03351

14. D-glycero-beta-D-manno-heptose-7-phosphate aldose-ketose-isomerase, EC 5.3.1.28
   Sedoheptulose7-phosphate => D-Glycero-D-manno-heptose7-phosphate  (cytosol)
   KEGG R09768

15. ATP:D-glycero-beta-D-manno-heptose 7-phosphate 1-phosphotransferase, EC 2.7.1.167
   ATP + D-Glycero-D-manno-heptose7-phosphate => ADP + H+ + D-Glycero-D-manno-heptose1-7-bisphosphate  (cytosol)
   KEGG R05646

16. D-glycero-beta-D-manno-heptose 1,7-bisphosphate 7-phosphohydrolase, EC 3.1.3.82
   H2O + D-Glycero-D-manno-heptose1-7-bisphosphate => Phosphate + D-Glycero-D-manno-heptose1-phosphate  (cytosol)
   KEGG R05647

17. ATP:D-glycero-beta-D-manno-heptose 1-phosphate adenylyltransferase, EC 2.7.7.70
   ATP + D-Glycero-D-manno-heptose1-phosphate => PPi + ADP-D-glycero-D-manno-heptose  (cytosol)
   KEGG R05644

18. ADP-D-glycero-D-manno-heptose 6-epimerase, EC 5.1.3.20
   ADP-D-glycero-D-manno-heptose => ADP-L-glycero-D-manno-heptose  (cytosol)
   KEGG R05176